DTTP biosynthesis in Methanococcus maripaludis S2

Class: Pyrimidine metabolism. Proteins placed by automatic annotation (unreviewed entries).

Other members. Genes: thyA (MMP1379, Q6LXH2)
